MapMan bin: Protein translocation > nucleus > nucleocytoplasmic transport
Species: Trochodendron aralioides
Database: MapMan bin assignment (PLAZA 5.0)
Identifier: 23.5.1
Parent bin: Protein translocation > nucleus
Child terms with annotated genes: Protein translocation > nucleus > nucleocytoplasmic transport > nuclear pore complex (NPC) (43); Protein translocation > nucleus > nucleocytoplasmic transport > cargo receptor activities (41); Protein translocation > nucleus > nucleocytoplasmic transport > GTPase (Ran) (7); Protein translocation > nucleus > nucleocytoplasmic transport > Ran-activating protein (Ran-GAP) (3); Protein translocation > nucleus > nucleocytoplasmic transport > Ran-activation accessory protein (RanBP1) (5); Protein translocation > nucleus > nucleocytoplasmic transport > RanGDP-specific nuclear import factor (NTF2) (3)

Protein translocation > nucleus > nucleocytoplasmic transport > nuclear pore complex (NPC) (43):
TAR303G0001, TAR307G0004, TAR365G0293, TAR369G0030, TAR374G0010, TAR374G0951, TAR375G0515, TAR375G1085, TAR376G0315, TAR376G0906, TAR376G1212, TAR381G0420, TAR381G0623, TAR381G1117, TAR383G0140, TAR622G0739, TAR623G0338, TAR623G0939, TAR623G0990, TAR624G0319, TAR624G1091, TAR624G1397, TAR625G0211, TAR625G0765, TAR625G0922,
TAR625G0980, TAR625G1062, TAR626G0209, TAR626G0290, TAR626G0719, TAR626G0833, TAR626G1898, TAR629G0020, TAR629G0611, TAR629G2351, TAR629G2955, TAR633G1492, TAR633G2151, TAR636G0039, TAR636G1173, TAR636G1345, TAR636G2525, TAR636G3048

Protein translocation > nucleus > nucleocytoplasmic transport > cargo receptor activities (41):
- TAR629G2385
- TAR623G1742
- TAR362G0034
- TAR636G0200
- TAR362G1140
- TAR375G0067
- TAR636G2439
- TAR626G1694
- TAR371G1016
- TAR633G1516
- TAR629G1491
- TAR376G1173
- TAR623G0556
- TAR633G1035
- TAR374G1341
- TAR369G0998
- TAR381G0552
- TAR369G0635
- TAR633G2566
- TAR623G0796
- TAR375G0138
- TAR633G0210
- TAR374G0362
- TAR636G0125
- TAR362G0426
- TAR374G1555
- TAR636G2956
- TAR375G0953
- TAR633G1894
- TAR629G1960
- TAR365G0737
- TAR629G1055
- TAR376G0505
- TAR362G0198
- TAR625G1234
- TAR629G1774
- TAR636G0823
- TAR636G1920
- TAR369G0915
- TAR636G2041
- TAR636G0291

Protein translocation > nucleus > nucleocytoplasmic transport > GTPase (Ran) (7):
TAR383G0398, TAR626G0562, TAR636G0171, TAR626G1194, TAR625G1414, TAR625G0701, TAR636G1552

Protein translocation > nucleus > nucleocytoplasmic transport > Ran-activating protein (Ran-GAP) (3):
TAR362G0568 TAR365G0153 TAR633G1687

Protein translocation > nucleus > nucleocytoplasmic transport > Ran-activation accessory protein (RanBP1) (5):
TAR369G0550, TAR623G0441, TAR624G0982, TAR633G2642, TAR636G2759

Protein translocation > nucleus > nucleocytoplasmic transport > RanGDP-specific nuclear import factor (NTF2) (3):
- TAR371G1096
- TAR622G1253
- TAR629G1203
